Lipoate biosynthesis in Qingshengfaniella alkalisoli LN3S51

Genome GCF_007855645.1 (Alphaproteobacteria); 2 of 3 orthologous groups present.

- LipA, Lipoate synthase (COG0320; EC 2.8.1.8): FPZ52_RS04995 (WP_146364283.1, 317 aa)
- LipB, Lipoate-protein ligase B (COG0321; EC 2.3.1.181): FPZ52_RS05305 (WP_146365666.1, 217 aa)
Not found in this genome: LplA (COG0095)
